KDO(2)-lipid A biosynthesis in Luteimonas terrae

Class: Glycolipid biosynthesis. Proteins placed by automatic annotation (unreviewed entries).

Sub-pathway: KDO(2)-lipid A from CMP-3-deoxy-D-manno-octulosonate and lipid IV(A)
Step 3 of 4: Kdo2-lipid IVA acyltransferase (EC 2.3.1.241). Genes: lpxL (E2F49_14285, A0A4R5U656)
  an alpha-Kdo-(2->4)-alpha-Kdo-(2->6)-lipid IVA + a fatty acyl-[ACP] = an alpha-Kdo-(2->4)-alpha-Kdo-(2->6)-(acyl)-lipid IVA + holo-[ACP] [RHEA:69396]

Not placed at a step:
Other members. Genes: acpP (E2F49_02170, A0A4V3ANT6)
